MapMan bin: Amino acid metabolism > degradation > branched-chain amino acid > acyl-CoA dehydrogenase oxidation > ETF electron transfer flavoprotein heterodimer > subunit alpha
Species: Coffea canephora
Database: MapMan bin assignment (PLAZA 5.0)
Identifier: 4.2.7.8.1.1
Parent bin: Amino acid metabolism > degradation > branched-chain amino acid > acyl-CoA dehydrogenase oxidation > ETF electron transfer flavoprotein heterodimer

Genes assigned to this bin (1):
- Cc05_g13380
